Organism: Cyanobium gracile PCC 6307, genome GCF_000316515.1 (Cyanobacteriota); 11 of 14 orthologous groups of one pathway present.

- GlnS, Glutamyl-tRNA synthetase (COG0008; EC 6.1.1.17): CYAGR_RS05270 (WP_015108748.1, 481 aa), CYAGR_RS14195 (WP_015110526.1, 332 aa)
  tRNA(Glu) + L-glutamate + ATP = L-glutamyl-tRNA(Glu) + AMP + diphosphate
- HemA, Glutamyl-tRNA reductase (COG0373; EC 1.2.1.70): CYAGR_RS02365 (WP_015108164.1, 436 aa)
  (S)-4-amino-5-oxopentanoate + tRNA(Glu) + NADP(+) = L-glutamyl-tRNA(Glu) + NADPH + H(+)
- HemL, Glutamate-1-semialdehyde aminotransferase (COG0001; EC 5.4.3.8): CYAGR_RS05100 (WP_015108717.1, 442 aa)
  (S)-4-amino-5-oxopentanoate = 5-aminolevulinate
- HemB, Delta-aminolevulinic acid dehydratase (porphobilinogen synthase) (COG0113; EC 4.2.1.24): CYAGR_RS06890 (WP_015109081.1, 333 aa)
  2 5-aminolevulinate = porphobilinogen + 2 H2O + H(+)
- HemC, Porphobilinogen deaminase (COG0181; EC 2.5.1.61): CYAGR_RS00430 (WP_015107767.1, 317 aa)
  4 porphobilinogen + H2O = hydroxymethylbilane + 4 NH4(+)
- HemD, Uroporphyrinogen-III synthase (COG1587; EC 4.2.1.75): CYAGR_RS13870 (WP_015110470.1, 267 aa)
  hydroxymethylbilane = uroporphyrinogen III + H2O
- HemE, Uroporphyrinogen-III decarboxylase (COG0407; EC 4.1.1.37): CYAGR_RS00550 (WP_015107791.1, 352 aa)
  uroporphyrinogen III + 4 H(+) = coproporphyrinogen III + 4 CO2
- HemF, Coproporphyrinogen III oxidase, oxygen-dependent (COG0408; EC 1.3.3.3): CYAGR_RS07815 (WP_015109259.1, 341 aa)
  coproporphyrinogen III + O2 + 2 H(+) = protoporphyrinogen IX + 2 CO2 + 2 H2O
- HemN, Coproporphyrinogen III oxidase, SAM-dependent (COG0635; EC 1.3.98.3): CYAGR_RS04825 (WP_015108660.1, 456 aa), CYAGR_RS06405 (WP_015108980.1, 417 aa)
  coproporphyrinogen III + 2 S-adenosyl-L-methionine = protoporphyrinogen IX + 2 5'-deoxyadenosine + 2 L-methionine + 2 CO2
- HemJ, Protoporphyrinogen oxidase HemJ (COG1981; EC 1.3.99.-): CYAGR_RS02630 (WP_043326254.1, 197 aa)
- HemH, Protoheme ferro-lyase (ferrochelatase) (COG0276; EC 4.99.1.1): CYAGR_RS00250 (WP_015107730.1, 391 aa)
Not found in this genome: FldA (COG0716), HemY (COG1232), CysG2 (COG1648)

Pathway or system: Heme biosynthesis.
